A KEGG organism pathway
Organism: Rickettsia typhi B9991CWPP (Prokaryotes > Bacteria > Alphaproteobacteria > Rickettsia)
Derived from the reference map by orthology, which does not show that the pathway is active here.

Reactions
- Phenylpyruvate <=> L-Phenylalanine. L-Phenylalanine + 2-Oxoglutarate <=> Phenylpyruvate + L-Glutamate (R00694, EC 2.6.1.1). Catalysed by aspartate aminotransferase: RTB9991CWPP_00215.
- 3-(4-Hydroxyphenyl)pyruvate <=> L-Tyrosine. L-Tyrosine + 2-Oxoglutarate <=> 3-(4-Hydroxyphenyl)pyruvate + L-Glutamate (R00734, EC 2.6.1.1). Catalysed by aspartate aminotransferase: RTB9991CWPP_00215.

Compounds on the reference map, across all species
Phosphoenolpyruvate; L-Tryptophan; L-Phenylalanine; L-Tyrosine; Anthranilate; 5-Phospho-alpha-D-ribose 1-diphosphate; Phenylpyruvate; 3,4-Dihydroxybenzoate; Chorismate; Prephenate; D-Erythrose 4-phosphate; Quinate; D-Fructose 1,6-bisphosphate; L-Aspartate 4-semialdehyde; Indole; Shikimate; 3-Hydroxybenzoate; L-Arogenate; 3-Dehydroquinate; D-Fructose 1-phosphate; 3-(4-Hydroxyphenyl)pyruvate; 5-O-(1-Carboxyvinyl)-3-phosphoshikimate; 1-(2-Carboxyphenylamino)-1-deoxy-D-ribulose 5-phosphate; 3-Dehydroshikimate; Shikimate 3-phosphate; Indoleglycerol phosphate; N-(5-Phospho-D-ribosyl)anthranilate; 2-Dehydro-3-deoxy-D-arabino-heptonate 7-phosphate; 6-Deoxy-5-ketofructose 1-phosphate; 2-Amino-3,7-dideoxy-D-threo-hept-6-ulosonic acid; L-Homophenylalanine; 2-Oxo-4-phenylbutyric acid; 2-Benzylmalic acid; 3-Benzylmalic acid; (4R,5R)-4,5-Dihydroxycyclohexa-1(6),2-diene-1-carboxylate

Name of this pathway: Phenylalanine, tyrosine and tryptophan biosynthesis - Rickettsia typhi B9991CWPP
KEGG pathway rtb00400
Class: Metabolism > Amino acid metabolism

Related pathways
- Glycolysis / Gluconeogenesis; Ubiquinone and other terpenoid-quinone biosynthesis; Benzoate degradation; Tryptophan metabolism; Carbon fixation by Calvin cycle; Folate biosynthesis
